Phosphatidylcholine biosynthesis in Mystacornis crossleyi

Class: Phospholipid metabolism. Proteins placed by automatic annotation (unreviewed entries).

Sub-pathway: phosphatidylcholine from phosphocholine
Step 1 of 2: choline-phosphate cytidylyltransferase (EC 2.7.7.15). Genes: Pcyt1b (MYSCRO_R00467, A0A7L2S756), Pcyt1a (MYSCRO_R07602, A0A7L2SJ27)
  phosphocholine + CTP + H(+) = CDP-choline + diphosphate [RHEA:18997]

Not placed at a step:
Member. Genes: Pemt (MYSCRO_R08273, A0A7L2SDC1)
  1,2-di-(9Z,12Z,15Z-octadecatrienoyl)-sn-glycero-3-phosphoethanolamine + S-adenosyl-L-methionine = 1,2-di-(9Z,12Z,15Z-octadecatrienoyl)-sn-glycero-3-phospho-N-methylethanolamine + S-adenosyl-L-homocysteine + H(+) [RHEA:70751]
  1,2-di-(9Z,12Z-octadecadienoyl)-sn-glycero-3-phosphoethanolamine + S-adenosyl-L-methionine = 1,2-di-(9Z,12Z-octadecadienoyl)-sn-glycero-3-phospho-N-methylethanolamine + S-adenosyl-L-homocysteine + H(+) [RHEA:70739]
  1-hexadecanoyl-2-(4Z,7Z,10Z,13Z,16Z,19Z-docosahexaenoyl)-sn-glycero-3-phosphoethanolamine + S-adenosyl-L-methionine = 1-hexadecanoyl-2-(4Z,7Z,10Z,13Z,16Z,19Z-docosahexaenoyl)-sn-glycero-3-phospho-N-methylethanolamine + S-adenosyl-L-homocysteine + H(+) [RHEA:70763]
  1,2-di-(9Z,12Z-octadecadienoyl)-sn-glycero-3-phospho-N-methylethanolamine + S-adenosyl-L-methionine = 1,2-di-(9Z,12Z-octadecadienoyl)-sn-glycero-3-phospho-N,N-dimethylethanolamine + S-adenosyl-L-homocysteine + H(+) [RHEA:70743]
  1,2-di-(9Z-octadecenoyl)-sn-glycero-3-phosphoethanolamine + S-adenosyl-L-methionine = 1,2-di-(9Z-octadecenoyl)-sn-glycero-3-phospho-N-methylethanolamine + S-adenosyl-L-homocysteine + H(+) [RHEA:70619]
  1,2-di-(9Z-octadecenoyl)-sn-glycero-3-phospho-N-methylethanolamine + S-adenosyl-L-methionine = 1,2-di-(9Z-octadecenoyl)-sn-glycero-3-phospho-N,N-dimethylethanolamine + S-adenosyl-L-homocysteine + H(+) [RHEA:46112]
  1,2-di-(9Z,12Z,15Z-octadecatrienoyl)-sn-glycero-3-phospho-N-methylethanolamine + S-adenosyl-L-methionine = 1,2-di-(9Z,12Z,15Z-octadecatrienoyl)-sn-glycero-3-phospho-N,N-dimethylethanolamine + S-adenosyl-L-homocysteine + H(+) [RHEA:70755]
  1,2-di-(9Z-octadecenoyl)-sn-glycero-3-phospho-N,N-dimethylethanolamine + S-adenosyl-L-methionine = 1,2-di-(9Z-octadecenoyl)-sn-glycero-3-phosphocholine + S-adenosyl-L-homocysteine + H(+) [RHEA:70623]
  1,2-di-(9Z,12Z,15Z-octadecatrienoyl)-sn-glycero-3-phospho-N,N-dimethylethanolamine + S-adenosyl-L-methionine = 1,2-di-(9Z,12Z,15Z-octadecatrienoyl)-sn-glycero-3-phosphocholine + S-adenosyl-L-homocysteine + H(+) [RHEA:70759]
  1-hexadecanoyl-2-(4Z,7Z,10Z,13Z,16Z,19Z-docosahexaenoyl)-sn-glycero-3-phospho-N,N-dimethylethanolamine + S-adenosyl-L-methionine = 1-hexadecanoyl-2-(4Z,7Z,10Z,13Z,16Z,19Z-docosahexaenoyl)-sn-glycero-3-phosphocholine + S-adenosyl-L-homocysteine + H(+) [RHEA:70771]
  1,2-di-(9Z,12Z-octadecadienoyl)-sn-glycero-3-phospho-N,N-dimethylethanolamine + S-adenosyl-L-methionine = 1,2-di-(9Z,12Z-octadecadienoyl)-sn-glycero-3-phosphocholine + S-adenosyl-L-homocysteine + H(+) [RHEA:70747]
  1-hexadecanoyl-2-(4Z,7Z,10Z,13Z,16Z,19Z-docosahexaenoyl)-sn-glycero-3-phospho-N-methylethanolamine + S-adenosyl-L-methionine = 1-hexadecanoyl-2-(4Z,7Z,10Z,13Z,16Z,19Z-docosahexaenoyl)-sn-glycero-3-phospho-N,N-dimethylethanolamine + S-adenosyl-L-homocysteine + H(+) [RHEA:70767]
